Protein lipoylation via exogenous pathway in Platysternon megacephalum

Class: Protein modification. Proteins placed by automatic annotation (unreviewed entries).

Sub-pathway: protein N(6)-(lipoyl)lysine from lipoate
Step 2 of 2: lipoyl amidotransferase (EC 2.3.1.200). Genes: DR999_PMT11871 (A0A4D9EG46)
  N(6)-[(R)-lipoyl]-L-lysyl-[glycine-cleavage complex H protein] + L-lysyl-[lipoyl-carrier protein] = L-lysyl-[glycine-cleavage complex H protein] + N(6)-[(R)-lipoyl]-L-lysyl-[lipoyl-carrier protein] [RHEA:16413]
  (R)-lipoyl-5'-AMP + L-lysyl-[lipoyl-carrier protein] = N(6)-[(R)-lipoyl]-L-lysyl-[lipoyl-carrier protein] + AMP + 2 H(+) [RHEA:20473]
